Glycolysis in Comamonas testosteroni

Class: Carbohydrate degradation. Proteins placed by automatic annotation (unreviewed entries).

Sub-pathway: D-glyceraldehyde 3-phosphate and glycerone phosphate from D-glucose
Step 2 of 4: glucose-6-phosphate isomerase (EC 5.3.1.9). Genes: pgi (DZC30_18170, A0A373FC99), pgi (NCTC10698_00984, A0A8B4S1C1)
  alpha-D-glucose 6-phosphate = beta-D-fructose 6-phosphate [RHEA:11816]
Step 3 of 4: 6-phosphofructokinase (EC 2.7.1.11). Genes: pfkA (DZC30_17955, A0A373FEI7), pfkA1 (NCTC10698_01314, A0A8B4S283)
  beta-D-fructose 6-phosphate + ATP = beta-D-fructose 1,6-bisphosphate + ADP + H(+) [RHEA:16109]
Step 4 of 4: fructose-bisphosphate aldolase (EC 4.1.2.13). Genes: DZC30_11935 (A0A373FN66), fda (NCTC10698_00712, A0A8B4S0Q4)
  beta-D-fructose 1,6-bisphosphate = D-glyceraldehyde 3-phosphate + dihydroxyacetone phosphate [RHEA:14729]

Sub-pathway: D-glyceraldehyde 3-phosphate from glycerone phosphate
Step 1 of 1: triose-phosphate isomerase (EC 5.3.1.1). Genes: tpiA (DZC30_10340, A0A373FM65), tpiA (NCTC10698_01386, A0A5A7M820)
  D-glyceraldehyde 3-phosphate = dihydroxyacetone phosphate [RHEA:18585]

Sub-pathway: pyruvate from D-glyceraldehyde 3-phosphate
Step 2 of 5: phosphoglycerate kinase (EC 2.7.2.3). Genes: pgk (DZC30_04395, A0A373FQM5), pgk (NCTC10698_00605, A0A8B4RZL3)
  (2R)-3-phosphoglycerate + ATP = (2R)-3-phospho-glyceroyl phosphate + ADP [RHEA:14801]
Step 3 of 5: phosphoglycerate mutase (2,3-diphosphoglycerate-dependent) (EC 5.4.2.11); phosphoglycerate mutase (2,3-diphosphoglycerate-independent) (EC 5.4.2.12). Genes: gpmA (DZC30_12935, A0A373FJP2), gpmA_1 (NCTC10698_04325, A0A8B4S905), gpmA_3 (NCTC10698_05056, A0A8B4S9D9)
  (2R)-2-phosphoglycerate = (2R)-3-phosphoglycerate [RHEA:15901]
Step 4 of 5: phosphopyruvate hydratase (EC 4.2.1.11). Genes: eno (NCTC10698_01459, A0A1Y1J3U6), eno (DZC30_10665, A0A373FLT3)
  (2R)-2-phosphoglycerate = phosphoenolpyruvate + H2O [RHEA:10164]
Step 5 of 5: pyruvate kinase (EC 2.7.1.40). Genes: pyk (DZC30_11965, A0A373FKX7), pykA (NCTC10698_00706, A0A8B4RYP9)
  pyruvate + ATP = phosphoenolpyruvate + ADP + H(+) [RHEA:18157]
